Organism: Lolium perenne
Source: MapMan bin assignment (PLAZA 5.0)

Genes assigned to this bin (1):
- V3.Lp_chr3_0G20448

MapMan bin: Protein translocation > nucleus > nucleocytoplasmic transport > nuclear pore complex (NPC) > inner ring > scaffold nucleoporin (NUP188)
Identifier: 23.5.1.1.2.2
Parent bin: Protein translocation > nucleus > nucleocytoplasmic transport > nuclear pore complex (NPC) > inner ring
